# Lipid metabolism > lipid degradation > fatty acid degradation > auxiliary degradation activities > dienoyl-CoA isomerase

Organism: Cyanidioschyzon merolae
Source: MapMan bin assignment (Mercator4 X4, Ensembl Plants 39)

Genes assigned to this bin (1):
- CYME_CMK139C (enoyl-CoA hydratase, mitochondrial precursor)

Identifier: 5.7.3.5.2
Parent bin: Lipid metabolism > lipid degradation > fatty acid degradation > auxiliary degradation activities
